Purine nucleoside salvage in Erythrocercus mccallii

Class: Purine metabolism. Proteins placed by automatic annotation (unreviewed entries).

Member: purine-nucleoside phosphorylase (EC 2.4.2.1). Genes: Pnp_1 (ERYMCC_R15220, A0A7K5Q4S5)
  guanosine + phosphate = alpha-D-ribose 1-phosphate + guanine [RHEA:13233]
  inosine + phosphate = alpha-D-ribose 1-phosphate + hypoxanthine [RHEA:27646]
  2'-deoxyguanosine + phosphate = 2-deoxy-alpha-D-ribose 1-phosphate + guanine [RHEA:27738]
  2'-deoxyinosine + phosphate = 2-deoxy-alpha-D-ribose 1-phosphate + hypoxanthine [RHEA:27750]
Member: purine-nucleoside phosphorylase (EC 2.4.2.1). Genes: Pnp_2 (ERYMCC_R13032, A0A7K5Q5F0)
  guanosine + phosphate = alpha-D-ribose 1-phosphate + guanine [RHEA:13233]
  inosine + phosphate = alpha-D-ribose 1-phosphate + hypoxanthine [RHEA:27646]
  2'-deoxyinosine + phosphate = 2-deoxy-alpha-D-ribose 1-phosphate + hypoxanthine [RHEA:27750]
  2'-deoxyguanosine + phosphate = 2-deoxy-alpha-D-ribose 1-phosphate + guanine [RHEA:27738]
Member: purine-nucleoside phosphorylase (EC 2.4.2.1). Genes: Pnp_0 (ERYMCC_R07280, A0A7K5PYI6)
  inosine + phosphate = alpha-D-ribose 1-phosphate + hypoxanthine [RHEA:27646]
  guanosine + phosphate = alpha-D-ribose 1-phosphate + guanine [RHEA:13233]
  2'-deoxyguanosine + phosphate = 2-deoxy-alpha-D-ribose 1-phosphate + guanine [RHEA:27738]
  2'-deoxyinosine + phosphate = 2-deoxy-alpha-D-ribose 1-phosphate + hypoxanthine [RHEA:27750]
